Phosphonate and phosphinate metabolism - Gavia stellata (red-throated loon)
KEGG pathway gste00440
Organism: Gavia stellata (red-throated loon) (Eukaryotes > Animals > Birds > other Neoaves)
Genes are placed on KEGG's reference pathway by orthology. The organism may not use every step.
Only part of this genome's gene assignments is listed here.
Class: Metabolism > Metabolism of other amino acids

Reactions:
2-Aminoethylphosphonate => CMP-2-aminoethylphosphonate. CTP + 2-Aminoethylphosphonate <=> Diphosphate + CMP-2-aminoethylphosphonate (R04247, EC 2.7.7.14). Catalysed by ethanolamine-phosphate cytidylyltransferase: PCYT2 (104260364).
CMP-2-aminoethylphosphonate => Diacylglyceryl-2-aminoethylphosphonate. CMP-2-aminoethylphosphonate + 1,2-Diacyl-sn-glycerol <=> CMP + Diacylglyceryl-2-aminoethylphosphonate (R04920, EC 2.7.8.1). Catalysed by ethanolaminephosphotransferase: 104254864, SELENOI (104262001); choline/ethanolamine phosphotransferase: CEPT1 (104262130).
N-Trimethyl-2-aminoethylphosphonate => CMP-N-trimethyl-2-aminoethylphosphonate. CTP + N-Trimethyl-2-aminoethylphosphonate <=> Diphosphate + CMP-N-trimethyl-2-aminoethylphosphonate (R02590, EC 2.7.7.15). Catalysed by choline-phosphate cytidylyltransferase: PCYT1B (104254737), PCYT1A (104259690).
CMP-N-trimethyl-2-aminoethylphosphonate => Diacylglyceryl-N-trimethyl-2-aminoethylphosphonate. CMP-N-trimethyl-2-aminoethylphosphonate + 1,2-Diacyl-sn-glycerol <=> CMP + Diacylglyceryl-N-trimethyl-2-aminoethylphosphonate (R04922, EC 2.7.8.2). Catalysed by diacylglycerol cholinephosphotransferase: CHPT1 (104258968); choline/ethanolamine phosphotransferase: CEPT1.
